MapMan bin: Cell wall organisation > cutin and suberin > cuticular lipid formation > alkane-forming pathway > CER1-CER3 alkane-forming complex > aldehyde-generating component CER3
Species: Arabidopsis thaliana
Database: MapMan bin assignment (MapMan store resource 532)
Identifier: 21.9.1.7.1.2
Parent bin: Cell wall organisation > cutin and suberin > cuticular lipid formation > alkane-forming pathway > CER1-CER3 alkane-forming complex

Genes assigned to this bin (1):
- CER3 (Fatty acid hydroxylase superfamily)
